NAD(+) biosynthesis in Sinomicrobium oceani

Class: Cofactor biosynthesis. Proteins placed by automatic annotation (unreviewed entries).

Sub-pathway: iminoaspartate from L-aspartate (oxidase route)
Step 1 of 1: L-aspartate oxidase (EC 1.4.3.16). Genes: SAMN02927921_04020 (A0A1K1RUE2)
  L-aspartate + O2 = iminosuccinate + H2O2 [RHEA:25876]

Sub-pathway: nicotinate D-ribonucleotide from nicotinate
Step 1 of 1: nicotinate phosphoribosyltransferase (EC 6.3.4.21). Genes: SAMN02927921_00958 (A0A1K1N1Q3)
  5-phospho-alpha-D-ribose 1-diphosphate + nicotinate + ATP + H2O = nicotinate beta-D-ribonucleotide + ADP + phosphate + diphosphate [RHEA:36163]

Sub-pathway: quinolinate from L-kynurenine
Step 1 of 3: kynurenine 3-monooxygenase (EC 1.14.13.9). Genes: kmo (SAMN02927921_00793, A0A1K1MSB8)
  L-kynurenine + NADPH + O2 + H(+) = 3-hydroxy-L-kynurenine + NADP(+) + H2O [RHEA:20545]
Step 2 of 3: kynureninase (EC 3.7.1.3). Genes: kynU (SAMN02927921_00792, A0A1K1MSA5)
  3-hydroxy-L-kynurenine + H2O = 3-hydroxyanthranilate + L-alanine + H(+) [RHEA:25143]
  L-kynurenine + H2O = anthranilate + L-alanine + H(+) [RHEA:16813]
Step 3 of 3: 3-hydroxyanthranilate 3,4-dioxygenase (EC 1.13.11.6). Genes: nbaC (SAMN02927921_02936, A0A1K1QXI1)
  3-hydroxyanthranilate + O2 = (2Z,4Z)-2-amino-3-carboxymuconate 6-semialdehyde [RHEA:17953]

Sub-pathway: quinolinate from iminoaspartate
Step 1 of 1: quinolinate synthase (EC 2.5.1.72). Genes: nadA (SAMN02927921_04021, A0A1K1RV64)
  iminosuccinate + dihydroxyacetone phosphate = quinolinate + phosphate + 2 H2O + H(+) [RHEA:25888]

Sub-pathway: nicotinate D-ribonucleotide from quinolinate
Step 1 of 1: nicotinate-nucleotide diphosphorylase (carboxylating) (EC 2.4.2.19). Genes: SAMN02927921_03374 (A0A1K1RBZ0)
  nicotinate beta-D-ribonucleotide + CO2 + diphosphate = quinolinate + 5-phospho-alpha-D-ribose 1-diphosphate + 2 H(+) [RHEA:12733]

Sub-pathway: deamido-NAD(+) from nicotinate D-ribonucleotide
Step 1 of 1: nicotinate-nucleotide adenylyltransferase (EC 2.7.7.18). Genes: nadD (SAMN02927921_01516, A0A1K1P0R3)
  nicotinate beta-D-ribonucleotide + ATP + H(+) = deamido-NAD(+) + diphosphate [RHEA:22860]

Sub-pathway: NAD(+) from deamido-NAD(+) (ammonia route)
Step 1 of 1: NAD(+) synthase (EC 6.3.1.5). Genes: SAMN02927921_03523 (A0A1K1RH08)
  deamido-NAD(+) + NH4(+) + ATP = AMP + diphosphate + NAD(+) + H(+) [RHEA:21188]
